Pathway: Aminoacyl-tRNA biosynthesis - Microbacterium protaetiae
KEGG pathway mprt00970
Organism: Microbacterium protaetiae (Prokaryotes > Bacteria > Actinomycetota > Microbacterium)
Projected from a reference pathway through KEGG orthologs, so not all of it need apply to this organism.
Class: Genetic Information Processing > Translation

Reactions
  L-Asparaginyl-tRNA(Asn) => L-Aspartyl-tRNA(Asn). L-Asparaginyl-tRNA(Asn) + L-Glutamate + Orthophosphate + ADP <=> L-Aspartyl-tRNA(Asn) + L-Glutamine + ATP + H2O (R04212, EC 6.3.5.6). Catalysed by aspartyl-tRNA(Asn)/glutamyl-tRNA(Gln) amidotransferase subunit A: gatA (ET475_16915); aspartyl-tRNA(Asn)/glutamyl-tRNA(Gln) amidotransferase subunit B: gatB (ET475_16910); aspartyl-tRNA(Asn)/glutamyl-tRNA(Gln) amidotransferase subunit C: gatC (ET475_16920).
  Glutaminyl-tRNA => L-Glutamyl-tRNA(Gln). Glutaminyl-tRNA + L-Glutamate + Orthophosphate + ADP <=> L-Glutamyl-tRNA(Gln) + L-Glutamine + ATP + H2O (R03905, EC 6.3.5.7). Catalysed by aspartyl-tRNA(Asn)/glutamyl-tRNA(Gln) amidotransferase subunit A: gatA; aspartyl-tRNA(Asn)/glutamyl-tRNA(Gln) amidotransferase subunit B: gatB; aspartyl-tRNA(Asn)/glutamyl-tRNA(Gln) amidotransferase subunit C: gatC.
  L-Glutamate => L-Glutamyl-tRNA(Glu). tRNA(Glu) + L-Glutamate + ATP <=> L-Glutamyl-tRNA(Glu) + Diphosphate + AMP (R05578, EC 6.1.1.17). Catalysed by glutamyl-tRNA synthetase: ET475_14680.

Other genes on the map
  ET475_00750: tRNA-Ala [K14218]
  ET475_06710: tRNA-Ala [K14218]
  ET475_16590: tRNA-Ala [K14218]
  ET475_01005: tRNA-Arg [K14219]
  ET475_10200: tRNA-Arg [K14219]
  ET475_12435: tRNA-Arg [K14219]
  ET475_16870: tRNA-Arg [K14219]
  ET475_16080: tRNA-Asn [K14220]
  ET475_08390: tRNA-Asp [K14221]
  ET475_15745: tRNA-Cys [K14222]
  ET475_13360: tRNA-Gln [K14223]
  ET475_14685: tRNA-Gln [K14223]
  ET475_08395: tRNA-Glu [K14224]
  ET475_14715: tRNA-Glu [K14224]
  ET475_05215: tRNA-Gly [K14225]
  ET475_15750: tRNA-Gly [K14225]
  ET475_16765: tRNA-Gly [K14225]
  ET475_16880: tRNA-His [K14226]
  ET475_06705: tRNA-Ile [K14227]
  ET475_06830: tRNA-Leu [K14228]
  ET475_13555: tRNA-Leu [K14228]
  ET475_14435: tRNA-Leu [K14228]
  ET475_15080: tRNA-Leu [K14228]
  ET475_15345: tRNA-Leu [K14228]
  ET475_14530: tRNA-Lys [K14229]
  ET475_11050: tRNA-Met [K14230]
  ET475_14295: tRNA-Met [K14230]
  ET475_16060: tRNA-Met [K14230]
  ET475_08385: tRNA-Phe [K14231]
  ET475_00275: tRNA-Pro [K14232]
  ET475_01455: tRNA-Pro [K14232]
  ET475_16760: tRNA-Pro [K14232]
  ET475_01565: tRNA-Ser [K14233]
  ET475_08550: tRNA-Ser [K14233]
  ET475_09915: tRNA-Ser [K14233]
  ET475_09935: tRNA-Ser [K14233]
  ET475_01185: tRNA-Thr [K14234]
  ET475_01375: tRNA-Thr [K14234]
  ET475_11045: tRNA-Thr [K14234]
  ET475_11300: tRNA-Trp [K14235]
  ET475_10985: tRNA-Tyr [K14236]
  ET475_15740: tRNA-Val [K14237]
  ET475_15755: tRNA-Val [K14237]
  ET475_16010: tRNA-Val [K14237]
